One subsystem of AGORA2 Alistipes senegalensis JC50, a genome-scale metabolic model of Alistipes senegalensis JC50, version 2.01: 4 reactions and 3 genes.

1. Myo-Inositol 1-Phosphatase, EC 3.1.3.25
   Water + 1D-myo-inositol 1-phosphate(2-) -> myo-inositol + hydrogenphosphate  (cytosol)
   Genes: HGAL_RS05675

2. inositol 2 dehydrogenase, EC 1.1.1.18
   myo-inositol + Nicotinamide adenine dinucleotide -> 2-Inosose + proton + Nicotinamide adenine dinucleotide - reduced  (cytosol)
   Genes: HGAL_RS14100 or HGAL_RS14110

3. Myo-Inositol 3-Phosphatase, EC 3.1.3.25
   Water + 1D-myo-inositol 3-phosphate(2-) -> myo-inositol + hydrogenphosphate  (cytosol)
   Genes: HGAL_RS05675

4. Myo-Inositol 4-Phosphatase, EC 3.1.3.25
   Water + 1D-myo-inositol 4-phosphate(2-) -> myo-inositol + hydrogenphosphate  (cytosol)
   Genes: HGAL_RS05675

Genes: HGAL_RS14100, HGAL_RS14110, HGAL_RS05675

Subsystem: Inositol phosphate metabolism